# Protein homeostasis > autophagy > phagophore expansion > ATG8-binding cargo receptor activities > cargo receptor protein (PUX7/8/9/13)

Organism: Digitaria exilis
Source: MapMan bin assignment (PLAZA 5.0)

Genes assigned to this bin (5):
- Dexi7A01G0022560
- Dexi6B01G0019410
- Dexi2A01G0023820
- Dexi6A01G0020360
- Dexi2B01G0022460

Identifier: 19.3.3.1.4
Parent bin: Protein homeostasis > autophagy > phagophore expansion > ATG8-binding cargo receptor activities
